Organism: Microbacterium lacticum. Proteins placed by automatic annotation (unreviewed entries).

Member: UDP-glucose--hexose-1-phosphate uridylyltransferase (EC 2.7.7.12). Genes: FHX68_2264 (A0A543KT23)
  alpha-D-galactose 1-phosphate + UDP-alpha-D-glucose = alpha-D-glucose 1-phosphate + UDP-alpha-D-galactose [RHEA:13989]
Member: UDP-glucose 4-epimerase (EC 5.1.3.2). Genes: FHX68_0433 (A0A4Y3UPK9), FHX68_2266 (A0A4Y3URB4)
  UDP-alpha-D-glucose = UDP-alpha-D-galactose [RHEA:22168]

Pathway: galactose metabolism (carbohydrate metabolism) in Microbacterium lacticum.
